One subsystem of Aliivibrio_sp__A26_bc70__testmultiplegenomes_RAST_fbamodel_SEED_model (TheMEMOLab/SalmonMicrobialGenomeAtlas_SMGA), a genome-scale metabolic model of Aliivibrio sp.: 9 reactions and 7 genes.
The model file names no subsystems; reactions are grouped by the subsystem or pathway that their identifiers have in BiGG, VMH, KEGG or MetaCyc, so a group may be only a fragment of its pathway.

1. Acetyl-CoA:acetyl-CoA C-acetyltransferase, EC 2.3.1.9
   2 Acetyl-CoA → CoA + Acetoacetyl-CoA  (cytosol_0)
   Genes: Aliivibrio_sp._A26_bc70__testmultiplegenomes.RAST.CDS.882 or Aliivibrio_sp._A26_bc70__testmultiplegenomes.RAST.CDS.87

2. (S)-3-Hydroxybutanoyl-CoA:NAD+ oxidoreductase, EC 1.1.1.211, 1.1.1.35
   NAD + (S)-3-Hydroxybutyryl-CoA ⇌ NADH + H+ + Acetoacetyl-CoA  (cytosol_0)
   Genes: (Aliivibrio_sp._A26_bc70__testmultiplegenomes.RAST.CDS.86 or Aliivibrio_sp._A26_bc70__testmultiplegenomes.RAST.CDS.883) or (Aliivibrio_sp._A26_bc70__testmultiplegenomes.RAST.CDS.86 or Aliivibrio_sp._A26_bc70__testmultiplegenomes.RAST.CDS.1028 or Aliivibrio_sp._A26_bc70__testmultiplegenomes.RAST.CDS.883) or Aliivibrio_sp._A26_bc70__testmultiplegenomes.RAST.CDS.3034

3. (S)-3-Hydroxybutanoyl-CoA hydro-lyase, EC 4.2.1.-, 4.2.1.17, 4.2.1.55
   (S)-3-Hydroxybutyryl-CoA → H2O + Crotonyl-CoA  (cytosol_0)
   Genes: Aliivibrio_sp._A26_bc70__testmultiplegenomes.RAST.CDS.1028 or Aliivibrio_sp._A26_bc70__testmultiplegenomes.RAST.CDS.86 or Aliivibrio_sp._A26_bc70__testmultiplegenomes.RAST.CDS.883

4. Octanoyl-CoA:oxygen 2-oxidoreductase, EC 1.3.3.6, 1.3.99.-, 1.3.99.13
   FAD + H+ + Octanoyl-CoA ⇌ FADH2 + (2E)-Octenoyl-CoA  (cytosol_0)
   Genes: Aliivibrio_sp._A26_bc70__testmultiplegenomes.RAST.CDS.746

5. Decanoyl-CoA:(acceptor) 2,3-oxidoreductase, EC 1.3.3.6, 1.3.99.-, 1.3.99.13
   FAD + H+ + Decanoyl-CoA ⇌ FADH2 + (2E)-Decenoyl-CoA  (cytosol_0)
   Genes: Aliivibrio_sp._A26_bc70__testmultiplegenomes.RAST.CDS.746

6. Tetradecanoyl-CoA:(acceptor) 2,3-oxidoreductase, EC 1.3.3.6, 1.3.99.-, 1.3.99.13
   FAD + H+ + Myristoyl-CoA ⇌ FADH2 + (2E)-Tetradecenoyl-CoA  (cytosol_0)
   Genes: Aliivibrio_sp._A26_bc70__testmultiplegenomes.RAST.CDS.746

7. (S)-3-Hydroxybutanoyl-CoA 3-epimerase, EC 5.1.2.3
   (S)-3-Hydroxybutyryl-CoA ⇌ (R)-3-Hydroxybutanoyl-CoA  (cytosol_0)
   Genes: Aliivibrio_sp._A26_bc70__testmultiplegenomes.RAST.CDS.883 or Aliivibrio_sp._A26_bc70__testmultiplegenomes.RAST.CDS.86

8. Palmitoyl-CoA:oxygen 2-oxidoreductase, EC 1.3.3.6, 1.3.8.9, 1.3.99.-
   FAD + H+ + Palmitoyl-CoA ⇌ FADH2 + (2E)-Hexadecenoyl-CoA  (cytosol_0)
   Genes: Aliivibrio_sp._A26_bc70__testmultiplegenomes.RAST.CDS.746

9. Hexanoyl-CoA:(acceptor) 2,3-oxidoreductase, EC 1.3.3.6, 1.3.8.1, 1.3.99.-
   FAD + H+ + Hexanoyl-CoA ⇌ FADH2 + (2E)-Hexenoyl-CoA  (cytosol_0)
   Genes: Aliivibrio_sp._A26_bc70__testmultiplegenomes.RAST.CDS.746

Subsystem: Fatty Acid Degradation